# Vitamin B6 metabolism - Roseovarius indicus
KEGG pathway rid00750
Organism: Roseovarius indicus (Prokaryotes > Bacteria > Alphaproteobacteria > Roseovarius)
Genes are placed on KEGG's reference pathway by orthology. The organism may not use every step.
Class: Metabolism > Metabolism of cofactors and vitamins

[Pyridoxal phosphate biosynthesis, erythrose-4P => pyridoxal-P (module M00124, partly present)]
1. D-Erythrose 4-phosphate <=> 4-Phospho-D-erythronate. Reaction R01825. No gene is listed for this step.
2. 4-Phospho-D-erythronate <=> 2-Oxo-3-hydroxy-4-phosphobutanoate. Reaction R04210. No gene is listed for this step.
3. 2-Oxo-3-hydroxy-4-phosphobutanoate <=> O-Phospho-4-hydroxy-L-threonine. O-Phospho-4-hydroxy-L-threonine + 2-Oxoglutarate <=> 2-Oxo-3-hydroxy-4-phosphobutanoate + L-Glutamate (R05085, EC 2.6.1.52). Catalysed by phosphoserine aminotransferase: serC (RIdsm_00049).
4. O-Phospho-4-hydroxy-L-threonine => 2-Amino-3-oxo-4-phosphonooxybutyrate. O-Phospho-4-hydroxy-L-threonine + NAD+ <=> 2-Amino-3-oxo-4-phosphonooxybutyrate + NADH + H+ (R05681, EC 1.1.1.262). Catalysed by 4-hydroxythreonine-4-phosphate dehydrogenase: pdxA (RIdsm_03135).
5. 2-Amino-3-oxo-4-phosphonooxybutyrate => 3-Amino-2-oxopropyl phosphate. 2-Amino-3-oxo-4-phosphonooxybutyrate <=> 3-Amino-2-oxopropyl phosphate + CO2 (R07406, EC 1.1.1.262). Catalysed by 4-hydroxythreonine-4-phosphate dehydrogenase: pdxA.
6. 3-Amino-2-oxopropyl phosphate => Pyridoxine phosphate. 3-Amino-2-oxopropyl phosphate + 1-Deoxy-D-xylulose 5-phosphate <=> Pyridoxine phosphate + Orthophosphate + 2 H2O (R05838, EC 2.6.99.2). Catalysed by pyridoxine 5-phosphate synthase: pdxJ (RIdsm_00527).
7. Pyridoxine phosphate => Pyridoxal phosphate. Pyridoxine phosphate + Oxygen <=> Hydrogen peroxide + Pyridoxal phosphate (R00278, EC 1.4.3.5). Catalysed by pyridoxamine 5'-phosphate oxidase: pdxH (RIdsm_02479).

[Further reactions]
O-Phospho-4-hydroxy-L-threonine => 4-Hydroxy-L-threonine. O-Phospho-4-hydroxy-L-threonine + H2O <=> 4-Hydroxy-L-threonine + Orthophosphate (R05086, EC 4.2.3.1). Catalysed by threonine synthase: thrC (RIdsm_03979).
Pyridoxal => Pyridoxal phosphate. ATP + Pyridoxal <=> ADP + Pyridoxal phosphate (R00174, EC 2.7.1.35). Catalysed by pyridoxine kinase: pdxK (RIdsm_01812).
Pyridoxine <=> Pyridoxal. Pyridoxine + Oxygen <=> Pyridoxal + Hydrogen peroxide (R01711, EC 1.4.3.5). Catalysed by pyridoxamine 5'-phosphate oxidase: pdxH.
Pyridoxine => Pyridoxine phosphate. ATP + Pyridoxine <=> ADP + Pyridoxine phosphate (R01909, EC 2.7.1.35). Catalysed by pyridoxine kinase: pdxK.
Pyridoxamine phosphate => Pyridoxal phosphate. Pyridoxamine phosphate + H2O + Oxygen <=> Pyridoxal phosphate + Ammonia + Hydrogen peroxide (R00277, EC 1.4.3.5). Catalysed by pyridoxamine 5'-phosphate oxidase: pdxH.
Pyridoxamine <=> Pyridoxal. Pyridoxamine + H2O + Oxygen <=> Pyridoxal + Ammonia + Hydrogen peroxide (R01710, EC 1.4.3.5). Catalysed by pyridoxamine 5'-phosphate oxidase: pdxH.
Pyridoxamine => Pyridoxamine phosphate. ATP + Pyridoxamine <=> ADP + Pyridoxamine phosphate (R02493, EC 2.7.1.35). Catalysed by pyridoxine kinase: pdxK.

[Compounds on the reference map, across all species]
Pyridoxal phosphate; L-Glutamine; D-Ribose 5-phosphate; D-Glyceraldehyde 3-phosphate; Succinate semialdehyde; Pyridoxal; Glycolaldehyde; D-Erythrose 4-phosphate; Pyridoxine; Pyridoxamine; Pyridoxine phosphate; Pyridoxamine phosphate; 4-Pyridoxate; 4-Pyridoxolactone; 2-(Acetamidomethylene)succinate; 3-Hydroxy-2-methylpyridine-5-carboxylate; 4-Phospho-D-erythronate; 2-(Hydroxymethyl)-4-oxobutanoate; 3-Hydroxy-2-methylpyridine-4,5-dicarboxylate; 2-(Hydroxymethyl)-3-(acetamidomethylene)succinate; 3-Hydroxy-4-hydroxymethyl-2-methylpyridine-5-carboxylate; 2-Methyl-3-hydroxy-5-formylpyridine-4-carboxylate; Isopyridoxal; 5-Pyridoxolactone; 2-Oxo-3-hydroxy-4-phosphobutanoate; O-Phospho-4-hydroxy-L-threonine; 4-Hydroxy-L-threonine; 2-Amino-3-oxo-4-phosphonooxybutyrate; 3-Amino-2-oxopropyl phosphate

[Related pathways]
Glycolysis / Gluconeogenesis; Pentose phosphate pathway; Glyoxylate and dicarboxylate metabolism; Butanoate metabolism; Thiamine metabolism
